One subsystem of Lelliottia_amnigena_S10_bc10_testmultiplegenomes (TheMEMOLab/SalmonMicrobialGenomeAtlas_SMGA), a genome-scale metabolic model of Lelliottia amnigena: 13 reactions and 28 genes.

1. 3-deoxy-D-arabino-heptulosonate 7-phosphate synthetase, EC 2.5.1.54
   D-Erythrose 4-phosphate + H2O + Phosphoenolpyruvate => 2-Dehydro-3-deoxy-D-arabino-heptonate 7-phosphate + phosphate  (cytosol)
   Genes: Lelliottia_amnigena_S10_bc10__testmultiplegenomes.RAST.CDS.4283 or Lelliottia_amnigena_S10_bc10__testmultiplegenomes.RAST.CDS.4918 or Lelliottia_amnigena_S10_bc10__testmultiplegenomes.RAST.CDS.1480 or Lelliottia_amnigena_S10_bc10__testmultiplegenomes.RAST.CDS.4284

2. 3-dehydroquinate synthase, EC 4.2.3.4
   2-Dehydro-3-deoxy-D-arabino-heptonate 7-phosphate => 3-Dehydroquinate + phosphate  (cytosol)
   Genes: Lelliottia_amnigena_S10_bc10__testmultiplegenomes.RAST.CDS.2391 or Lelliottia_amnigena_S10_bc10__testmultiplegenomes.RAST.CDS.2390

3. 3-dehydroquinate dehydratase, irreversible, EC 4.2.1.10
   3-Dehydroquinate => 3-Dehydroshikimate + H2O  (cytosol)
   Genes: Lelliottia_amnigena_S10_bc10__testmultiplegenomes.RAST.CDS.2267

4. shikimate dehydrogenase, EC 1.1.1.25, 1.1.1.282
   3-Dehydroshikimate + H+ + NADPH <=> NADP+ + Shikimate  (cytosol)
   Genes: Lelliottia_amnigena_S10_bc10__testmultiplegenomes.RAST.CDS.2293

5. shikimate kinase, EC 2.7.1.71
   ATP + Shikimate => ADP + H+ + Shikimate 5-phosphate  (cytosol)
   Genes: Lelliottia_amnigena_S10_bc10__testmultiplegenomes.RAST.CDS.3825 or Lelliottia_amnigena_S10_bc10__testmultiplegenomes.RAST.CDS.2392

6. 3-phosphoshikimate 1-carboxyvinyltransferase, EC 2.5.1.19
   Phosphoenolpyruvate + Shikimate 5-phosphate <=> 5-O-(1-Carboxyvinyl)-3-phosphoshikimate + phosphate  (cytosol)
   Genes: (Lelliottia_amnigena_S10_bc10__testmultiplegenomes.RAST.CDS.1479 or Lelliottia_amnigena_S10_bc10__testmultiplegenomes.RAST.CDS.1478) or Lelliottia_amnigena_S10_bc10__testmultiplegenomes.RAST.CDS.4495

7. chorismate synthase, EC 4.2.3.5
   5-O-(1-Carboxyvinyl)-3-phosphoshikimate => chorismate + phosphate  (cytosol)
   Genes: Lelliottia_amnigena_S10_bc10__testmultiplegenomes.RAST.CDS.1216

8. chorismate mutase, EC 5.4.99.5
   chorismate => Prephenate  (cytosol)
   Genes: (Lelliottia_amnigena_S10_bc10__testmultiplegenomes.RAST.CDS.1479 or Lelliottia_amnigena_S10_bc10__testmultiplegenomes.RAST.CDS.1478 or Lelliottia_amnigena_S10_bc10__testmultiplegenomes.RAST.CDS.1476) or Lelliottia_amnigena_S10_bc10__testmultiplegenomes.RAST.CDS.1476

9. prephenate dehydratase, EC 4.2.1.51, 4.2.1.91
   H+ + Prephenate => CO2 + H2O + keto-phenylpyruvate  (cytosol)
   Genes: (Lelliottia_amnigena_S10_bc10__testmultiplegenomes.RAST.CDS.1476 or Lelliottia_amnigena_S10_bc10__testmultiplegenomes.RAST.CDS.1478 or Lelliottia_amnigena_S10_bc10__testmultiplegenomes.RAST.CDS.1479) or Lelliottia_amnigena_S10_bc10__testmultiplegenomes.RAST.CDS.1476

10. Phenylalanine Transaminase, EC 2.6.1.1, 2.6.1.5, 2.6.1.57
   2-Oxoglutarate + L-phenylalanine <=> L-glutamate + keto-phenylpyruvate  (cytosol)
   Genes: Lelliottia_amnigena_S10_bc10__testmultiplegenomes.RAST.CDS.3164 or Lelliottia_amnigena_S10_bc10__testmultiplegenomes.RAST.CDS.883 or (Lelliottia_amnigena_S10_bc10__testmultiplegenomes.RAST.CDS.3931 or Lelliottia_amnigena_S10_bc10__testmultiplegenomes.RAST.CDS.4094 or Lelliottia_amnigena_S10_bc10__testmultiplegenomes.RAST.CDS.3930 or Lelliottia_amnigena_S10_bc10__testmultiplegenomes.RAST.CDS.4518 or Lelliottia_amnigena_S10_bc10__testmultiplegenomes.RAST.CDS.3465 or Lelliottia_amnigena_S10_bc10__testmultiplegenomes.RAST.CDS.4093 or Lelliottia_amnigena_S10_bc10__testmultiplegenomes.RAST.CDS.5369 or Lelliottia_amnigena_S10_bc10__testmultiplegenomes.RAST.CDS.3950)

11. 2-hydroxy-6-ketonona-2,4-dienedioic acid hydrolase, EC 3.7.1.14
   H2O + 2-Hydroxy-6-oxonona-2,4-diene-1,9-dioate => H+ + 2-Oxopent-4-enoate + Succinate  (cytosol)
   Genes: Lelliottia_amnigena_S10_bc10__testmultiplegenomes.RAST.CDS.3786

12. 2-hydroxy-6-ketononotrienedioate hydrolase, EC 3.7.1.14
   H2O + 2-hydroxy-6-ketononatrienedioate => Fumarate + H+ + 2-Oxopent-4-enoate  (cytosol)
   Genes: Lelliottia_amnigena_S10_bc10__testmultiplegenomes.RAST.CDS.3786

13. Quinate:pyrroloquinoline-quinone 5-oxidoreductase, EC 1.1.5.8, 1.1.99.25
   Pyrroloquinoline-quinone + Quinate => 3-Dehydroquinate + Reduced pyrroloquinoline-quinone  (cytosol)
   Genes: Lelliottia_amnigena_S10_bc10__testmultiplegenomes.RAST.CDS.5359 or Lelliottia_amnigena_S10_bc10__testmultiplegenomes.RAST.CDS.5358

Genes: Lelliottia_amnigena_S10_bc10__testmultiplegenomes.RAST.CDS.1479, Lelliottia_amnigena_S10_bc10__testmultiplegenomes.RAST.CDS.1478, Lelliottia_amnigena_S10_bc10__testmultiplegenomes.RAST.CDS.1476, Lelliottia_amnigena_S10_bc10__testmultiplegenomes.RAST.CDS.1216, Lelliottia_amnigena_S10_bc10__testmultiplegenomes.RAST.CDS.4283, Lelliottia_amnigena_S10_bc10__testmultiplegenomes.RAST.CDS.4918, Lelliottia_amnigena_S10_bc10__testmultiplegenomes.RAST.CDS.1480, Lelliottia_amnigena_S10_bc10__testmultiplegenomes.RAST.CDS.4284, Lelliottia_amnigena_S10_bc10__testmultiplegenomes.RAST.CDS.2391, Lelliottia_amnigena_S10_bc10__testmultiplegenomes.RAST.CDS.2390, Lelliottia_amnigena_S10_bc10__testmultiplegenomes.RAST.CDS.2267, Lelliottia_amnigena_S10_bc10__testmultiplegenomes.RAST.CDS.3786, Lelliottia_amnigena_S10_bc10__testmultiplegenomes.RAST.CDS.3164, Lelliottia_amnigena_S10_bc10__testmultiplegenomes.RAST.CDS.883, Lelliottia_amnigena_S10_bc10__testmultiplegenomes.RAST.CDS.3931, Lelliottia_amnigena_S10_bc10__testmultiplegenomes.RAST.CDS.4094, Lelliottia_amnigena_S10_bc10__testmultiplegenomes.RAST.CDS.3930, Lelliottia_amnigena_S10_bc10__testmultiplegenomes.RAST.CDS.4518, Lelliottia_amnigena_S10_bc10__testmultiplegenomes.RAST.CDS.3465, Lelliottia_amnigena_S10_bc10__testmultiplegenomes.RAST.CDS.4093, Lelliottia_amnigena_S10_bc10__testmultiplegenomes.RAST.CDS.5369, Lelliottia_amnigena_S10_bc10__testmultiplegenomes.RAST.CDS.3950, Lelliottia_amnigena_S10_bc10__testmultiplegenomes.RAST.CDS.4495, Lelliottia_amnigena_S10_bc10__testmultiplegenomes.RAST.CDS.5359, Lelliottia_amnigena_S10_bc10__testmultiplegenomes.RAST.CDS.5358, Lelliottia_amnigena_S10_bc10__testmultiplegenomes.RAST.CDS.2293, Lelliottia_amnigena_S10_bc10__testmultiplegenomes.RAST.CDS.3825, Lelliottia_amnigena_S10_bc10__testmultiplegenomes.RAST.CDS.2392

Subsystem: Phenylalanine metabolism